GMP biosynthesis in Tsuneonella aeria

Class: Purine metabolism. Proteins placed by automatic annotation (unreviewed entries).

Sub-pathway: GMP from XMP (L-Gln route)
Step 1 of 1: GMP synthase (glutamine-hydrolyzing) (EC 6.3.5.2). Genes: guaA (GRI40_10595, A0A6I4THV7)
  XMP + L-glutamine + ATP + H2O = GMP + L-glutamate + AMP + diphosphate + 2 H(+) [RHEA:11680]
